Regulon: LOC104114041 targets
Species: Nicotiana tomentosiformis
Database: PlantRegMap

Genes with the motif in their promoter (1362):
atpH, LOC104084450, LOC104084487, LOC104084696, LOC104084703, LOC104084754, LOC104084778, LOC104084843, LOC104084858, LOC104084883, LOC104084926, LOC104084986, LOC104085004, LOC104085008, LOC104085010, LOC104085020, LOC104085042, LOC104085067, LOC104085085, LOC104085144, LOC104085162, LOC104085187, LOC104085219, LOC104085241, LOC104085246,
LOC104085262, LOC104085272, LOC104085316, LOC104085356, LOC104085359, LOC104085366, LOC104085389, LOC104085403, LOC104085525, LOC104085526, LOC104085532, LOC104085578, LOC104085584, LOC104085621, LOC104085628, LOC104085651, LOC104085674, LOC104085704, LOC104085742, LOC104085768, LOC104085769, LOC104085780, LOC104085819, LOC104085821, LOC104085835,
LOC104085847, LOC104085886, LOC104085907, LOC104085946, LOC104085951, LOC104085998, LOC104086014, LOC104086047, LOC104086055, LOC104086063, LOC104086109, LOC104086169, LOC104086197, LOC104086262, LOC104086302, LOC104086324, LOC104086338, LOC104086339, LOC104086372, LOC104086424, LOC104086443, LOC104086451, LOC104086456, LOC104086465, LOC104086481,
LOC104086491, LOC104086510, LOC104086511, LOC104086521, LOC104086527, LOC104086561, LOC104086576, LOC104086655, LOC104086667, LOC104086703, LOC104086721, LOC104086731, LOC104086736, LOC104086748, LOC104086816, LOC104086821, LOC104086824, LOC104086857, LOC104086862, LOC104086878, LOC104086884, LOC104086957, LOC104086970, LOC104086972, LOC104086973,
LOC104086975, LOC104087017, LOC104087035, LOC104087063, LOC104087067, LOC104087101, LOC104087136, LOC104087155, LOC104087178, LOC104087253, LOC104087259, LOC104087276, LOC104087300, LOC104087330, LOC104087331, LOC104087336, LOC104087372, LOC104087443, LOC104087488, LOC104087522, LOC104087524, LOC104087535, LOC104087561, LOC104087649, LOC104087667,
LOC104087685, LOC104087702, LOC104087719, LOC104087756, LOC104087760, LOC104087778, LOC104087818, LOC104087894, LOC104087942, LOC104087952, LOC104087981, LOC104087995, LOC104088002, LOC104088051, LOC104088062, LOC104088079, LOC104088148, LOC104088170, LOC104088202, LOC104088292, LOC104088300, LOC104088366, LOC104088379, LOC104088389, LOC104088391,
LOC104088450, LOC104088461, LOC104088466, LOC104088471, LOC104088495, LOC104088526, LOC104088532, LOC104088552, LOC104088570, LOC104088572, LOC104088573, LOC104088579, LOC104088623, LOC104088667, LOC104088677, LOC104088762, LOC104088859, LOC104088862, LOC104088912, LOC104088921, LOC104088929, LOC104088970, LOC104088975, LOC104088984, LOC104088997,
LOC104089018, LOC104089180, LOC104089221, LOC104089257, LOC104089263, LOC104089276, LOC104089301, LOC104089303, LOC104089319, LOC104089333, LOC104089342, LOC104089432, LOC104089435, LOC104089484, LOC104089518, LOC104089557, LOC104089565, LOC104089708, LOC104089752, LOC104089768, LOC104089791, LOC104089932, LOC104089991, LOC104090010, LOC104090023,
LOC104090024, LOC104090102, LOC104090158, LOC104090163, LOC104090212, LOC104090230, LOC104090239, LOC104090246, LOC104090256, LOC104090265, LOC104090296, LOC104090351, LOC104090376, LOC104090399, LOC104090420, LOC104090468, LOC104090484, LOC104090512, LOC104090526, LOC104090566, LOC104090619, LOC104090623, LOC104090624, LOC104090647, LOC104090655,
LOC104090753, LOC104090799, LOC104090813, LOC104090829, LOC104090837, LOC104090863, LOC104090871, LOC104090920, LOC104090940, LOC104090983, LOC104091025, LOC104091030, LOC104091037, LOC104091050, LOC104091073, LOC104091100, LOC104091104, LOC104091113, LOC104091136, LOC104091137, LOC104091138, LOC104091160, LOC104091161, LOC104091232, LOC104091240,
LOC104091294, LOC104091314, LOC104091323, LOC104091358, LOC104091436, LOC104091437, LOC104091445, LOC104091487, LOC104091490, LOC104091552, LOC104091561, LOC104091583, LOC104091609, LOC104091610, LOC104091614, LOC104091615, LOC104091620, LOC104091640, LOC104091651, LOC104091713, LOC104091728, LOC104091743, LOC104091745, LOC104091750, LOC104091751,
LOC104091757, LOC104091790, LOC104091800, LOC104091807, LOC104091817, LOC104091830, LOC104091838, LOC104091853, LOC104091854, LOC104091871, LOC104091873, LOC104091884, LOC104091898, LOC104091902, LOC104091911, LOC104091937, LOC104091953, LOC104091971, LOC104091980, LOC104091994, LOC104092043, LOC104092065, LOC104092071, LOC104092138, LOC104092213,
LOC104092223, LOC104092252, LOC104092308, LOC104092376, LOC104092386, LOC104092427, LOC104092466, LOC104092473, LOC104092479, LOC104092484, LOC104092487, LOC104092506, LOC104092529, LOC104092532, LOC104092539, LOC104092576, LOC104092589, LOC104092604, LOC104092613, LOC104092635, LOC104092644, LOC104092739, LOC104092743, LOC104092766, LOC104092804,
LOC104092871, LOC104092876, LOC104092881, LOC104092895, LOC104092931, LOC104092933, LOC104092936, LOC104092945, LOC104093070, LOC104093152, LOC104093223, LOC104093224, LOC104093230, LOC104093256, LOC104093313, LOC104093336, LOC104093338, LOC104093343, LOC104093417, LOC104093418, LOC104093471, LOC104093485, LOC104093510, LOC104093528, LOC104093618,
LOC104093637, LOC104093638, LOC104093677, LOC104093753, LOC104093779, LOC104093810, LOC104093834, LOC104093856, LOC104093859, LOC104093881, LOC104093883, LOC104093889, LOC104093952, LOC104093978, LOC104094039, LOC104094050, LOC104094147, LOC104094157, LOC104094198, LOC104094234, LOC104094243, LOC104094263, LOC104094335, LOC104094345, LOC104094361,
LOC104094380, LOC104094390, LOC104094392, LOC104094405, LOC104094444, LOC104094470, LOC104094512, LOC104094567, LOC104094571, LOC104094610, LOC104094623, LOC104094673, LOC104094682, LOC104094700, LOC104094714, LOC104094716, LOC104094719, LOC104094735, LOC104094827, LOC104094833, LOC104094851, LOC104094880, LOC104094925, LOC104094971, LOC104094993,
LOC104095081, LOC104095109, LOC104095163, LOC104095201, LOC104095210, LOC104095222, LOC104095264, LOC104095293, LOC104095304, LOC104095375, LOC104095415, LOC104095492, LOC104095500, LOC104095509, LOC104095543, LOC104095547, LOC104095575, LOC104095626, LOC104095627, LOC104095639, LOC104095648, LOC104095685, LOC104095771, LOC104095778, LOC104095786,
LOC104095847, LOC104095931, LOC104095975, LOC104096026, LOC104096028, LOC104096052, LOC104096059, LOC104096068, LOC104096072, LOC104096086, LOC104096114, LOC104096118, LOC104096142, LOC104096239, LOC104096260, LOC104096282, LOC104096314, LOC104096318, LOC104096340, LOC104096343, LOC104096355, LOC104096362, LOC104096382, LOC104096515, LOC104096577,
LOC104096589, LOC104096606, LOC104096613, LOC104096685, LOC104096698, LOC104096739, LOC104096745, LOC104096761, LOC104096808, LOC104096830, LOC104096868, LOC104096872, LOC104096881, LOC104096886, LOC104096926, LOC104096929, LOC104096953, LOC104096954, LOC104097035, LOC104097088, LOC104097104, LOC104097123, LOC104097139, LOC104097183, LOC104097223,
LOC104097229, LOC104097280, LOC104097298, LOC104097312, LOC104097324, LOC104097402, LOC104097463, LOC104097486, LOC104097492, LOC104097503, LOC104097523, LOC104097557, LOC104097587, LOC104097669, LOC104097724, LOC104097752, LOC104097763, LOC104097773, LOC104097776, LOC104097797, LOC104097814, LOC104097829, LOC104097867, LOC104097883, LOC104097891,
LOC104097957, LOC104097974, LOC104098021, LOC104098023, LOC104098036, LOC104098041, LOC104098063, LOC104098070, LOC104098071, LOC104098194, LOC104098203, LOC104098260, LOC104098270, LOC104098292, LOC104098311, LOC104098327, LOC104098361, LOC104098405, LOC104098483, LOC104098489, LOC104098497, LOC104098529, LOC104098574, LOC104098594, LOC104098624,
LOC104098629, LOC104098663, LOC104098676, LOC104098760, LOC104098795, LOC104098864, LOC104098918, LOC104098961, LOC104099015, LOC104099096, LOC104099097, LOC104099099, LOC104099113, LOC104099146, LOC104099176, LOC104099184, LOC104099217, LOC104099244, LOC104099247, LOC104099341, LOC104099359, LOC104099365, LOC104099385, LOC104099398, LOC104099428,
LOC104099444, LOC104099473, LOC104099531, LOC104099541, LOC104099569, LOC104099589, LOC104099624, LOC104099647, LOC104099649, LOC104099650, LOC104099745, LOC104099776, LOC104099824, LOC104099867, LOC104099868, LOC104099940, LOC104099943, LOC104099972, LOC104100014, LOC104100023, LOC104100049, LOC104100087, LOC104100133, LOC104100157, LOC104100191,
LOC104100197, LOC104100223, LOC104100224, LOC104100310, LOC104100315, LOC104100324, LOC104100344, LOC104100406, LOC104100413, LOC104100435, LOC104100510, LOC104100511, LOC104100538, LOC104100541, LOC104100632, LOC104100635, LOC104100648, LOC104100687, LOC104100695, LOC104100766, LOC104100776, LOC104100803, LOC104100811, LOC104100830, LOC104100841,
LOC104100873, LOC104100874, LOC104100902, LOC104100933, LOC104100976, LOC104100993, LOC104101042, LOC104101105, LOC104101140, LOC104101157, LOC104101185, LOC104101221, LOC104101228, LOC104101241, LOC104101278, LOC104101290, LOC104101298, LOC104101377, LOC104101454, LOC104101473, LOC104101614, LOC104101683, LOC104101691, LOC104101779, LOC104101799,
LOC104101803, LOC104101848, LOC104101859, LOC104102010, LOC104102011, LOC104102024, LOC104102049, LOC104102137, LOC104102192, LOC104102202, LOC104102205, LOC104102226, LOC104102230, LOC104102233, LOC104102234, LOC104102331, LOC104102374, LOC104102379, LOC104102382, LOC104102410, LOC104102432, LOC104102446, LOC104102448, LOC104102463, LOC104102465,
LOC104102481, LOC104102486, LOC104102497, LOC104102502, LOC104102511, LOC104102512, LOC104102553, LOC104102645, LOC104102722, LOC104102726, LOC104102747, LOC104102759, LOC104102788, LOC104102804, LOC104102829, LOC104102865, LOC104102885, LOC104102889, LOC104102978, LOC104102983, LOC104102990, LOC104103016, LOC104103037, LOC104103044, LOC104103059,
LOC104103072, LOC104103078, LOC104103113, LOC104103131, LOC104103148, LOC104103165, LOC104103168, LOC104103178, LOC104103226, LOC104103256, LOC104103287, LOC104103334, LOC104103335, LOC104103383, LOC104103389, LOC104103487, LOC104103490, LOC104103524, LOC104103549, LOC104103572, LOC104103579, LOC104103618, LOC104103623, LOC104103702, LOC104103748,
LOC104103749, LOC104103752, LOC104103771, LOC104103828, LOC104103840, LOC104103864, LOC104103929, LOC104103938, LOC104103947, LOC104103956, LOC104103960, LOC104103971, LOC104104017, LOC104104132, LOC104104202, LOC104104283, LOC104104326, LOC104104339, LOC104104436, LOC104104445, LOC104104469, LOC104104479, LOC104104487, LOC104104530, LOC104104534,
LOC104104554, LOC104104579, LOC104104586, LOC104104618, LOC104104621, LOC104104650, LOC104104713, LOC104104750, LOC104104767, LOC104104773, LOC104104782, LOC104104784, LOC104104789, LOC104104790, LOC104104800, LOC104104803, LOC104104887, LOC104104896, LOC104104904, LOC104104912, LOC104104921, LOC104104950, LOC104104966, LOC104104989, LOC104105001,
LOC104105002, LOC104105109, LOC104105132, LOC104105208, LOC104105220, LOC104105254, LOC104105264, LOC104105401, LOC104105406, LOC104105409, LOC104105433, LOC104105453, LOC104105460, LOC104105473, LOC104105476, LOC104105490, LOC104105511, LOC104105534, LOC104105543, LOC104105566, LOC104105596, LOC104105628, LOC104105671, LOC104105674, LOC104105738,
LOC104105784, LOC104105787, LOC104105815, LOC104105857, LOC104105862, LOC104105863, LOC104105866, LOC104105889, LOC104105907, LOC104105910, LOC104105996, LOC104106040, LOC104106065, LOC104106079, LOC104106104, LOC104106114, LOC104106208, LOC104106275, LOC104106279, LOC104106298, LOC104106307, LOC104106316, LOC104106391, LOC104106471, LOC104106516,
LOC104106571, LOC104106580, LOC104106594, LOC104106762, LOC104106790, LOC104106851, LOC104106905, LOC104106942, LOC104106976, LOC104107023, LOC104107026, LOC104107029, LOC104107052, LOC104107105, LOC104107108, LOC104107115, LOC104107137, LOC104107149, LOC104107167, LOC104107227, LOC104107305, LOC104107314, LOC104107342, LOC104107418, LOC104107545,
LOC104107556, LOC104107560, LOC104107613, LOC104107661, LOC104107663, LOC104107688, LOC104107775, LOC104107821, LOC104107859, LOC104107876, LOC104107928, LOC104107955, LOC104107984, LOC104108023, LOC104108024, LOC104108049, LOC104108067, LOC104108071, LOC104108100, LOC104108140, LOC104108247, LOC104108260, LOC104108273, LOC104108277, LOC104108284,
LOC104108316, LOC104108339, LOC104108383, LOC104108391, LOC104108402, LOC104108405, LOC104108437, LOC104108460, LOC104108507, LOC104108541, LOC104108632, LOC104108656, LOC104108657, LOC104108667, LOC104108687, LOC104108711, LOC104108719, LOC104108763, LOC104108790, LOC104108813, LOC104108826, LOC104108830, LOC104108841, LOC104108854, LOC104108923,
LOC104108933, LOC104108952, LOC104108958, LOC104108970, LOC104108972, LOC104108979, LOC104109041, LOC104109072, LOC104109102, LOC104109159, LOC104109252, LOC104109290, LOC104109299, LOC104109342, LOC104109360, LOC104109362, LOC104109435, LOC104109438, LOC104109439, LOC104109442, LOC104109460, LOC104109461, LOC104109492, LOC104109500, LOC104109517,
LOC104109520, LOC104109523, LOC104109618, LOC104109652, LOC104109656, LOC104109674, LOC104109677, LOC104109745, LOC104109747, LOC104109770, LOC104109786, LOC104109825, LOC104109857, LOC104109935, LOC104110029, LOC104110086, LOC104110100, LOC104110119, LOC104110127, LOC104110163, LOC104110174, LOC104110176, LOC104110178, LOC104110196, LOC104110209,
LOC104110274, LOC104110283, LOC104110286, LOC104110290, LOC104110306, LOC104110315, LOC104110341, LOC104110352, LOC104110365, LOC104110386, LOC104110391, LOC104110465, LOC104110477, LOC104110491, LOC104110544, LOC104110597, LOC104110602, LOC104110606, LOC104110607, LOC104110617, LOC104110645, LOC104110647, LOC104110714, LOC104110724, LOC104110746,
LOC104110786, LOC104110789, LOC104110865, LOC104110866, LOC104110978, LOC104110982, LOC104111010, LOC104111058, LOC104111149, LOC104111174, LOC104111176, LOC104111187, LOC104111259, LOC104111331, LOC104111372, LOC104111379, LOC104111433, LOC104111458, LOC104111514, LOC104111560, LOC104111576, LOC104111647, LOC104111675, LOC104111732, LOC104111747,
LOC104111749, LOC104111775, LOC104111798, LOC104111809, LOC104111813, LOC104111848, LOC104111863, LOC104111864, LOC104111884, LOC104111901, LOC104111954, LOC104111966, LOC104111971, LOC104112001, LOC104112103, LOC104112152, LOC104112159, LOC104112168, LOC104112238, LOC104112317, LOC104112326, LOC104112337, LOC104112368, LOC104112382, LOC104112407,
LOC104112413, LOC104112447, LOC104112449, LOC104112501, LOC104112565, LOC104112580, LOC104112623, LOC104112624, LOC104112637, LOC104112677, LOC104112681, LOC104112685, LOC104112768, LOC104112795, LOC104112843, LOC104112845, LOC104112873, LOC104112893, LOC104112928, LOC104112949, LOC104112957, LOC104112964, LOC104113031, LOC104113060, LOC104113061,
LOC104113080, LOC104113107, LOC104113151, LOC104113159, LOC104113202, LOC104113279, LOC104113303, LOC104113348, LOC104113389, LOC104113411, LOC104113456, LOC104113488, LOC104113503, LOC104113610, LOC104113658, LOC104113661, LOC104113701, LOC104113711, LOC104113774, LOC104113803, LOC104113830, LOC104113854, LOC104113859, LOC104113869, LOC104113887,
LOC104113893, LOC104113910, LOC104113924, LOC104113950, LOC104113997, LOC104114014, LOC104114016, LOC104114051, LOC104114052, LOC104114081, LOC104114096, LOC104114184, LOC104114191, LOC104114213, LOC104114234, LOC104114271, LOC104114342, LOC104114394, LOC104114421, LOC104114429, LOC104114497, LOC104114508, LOC104114522, LOC104114567, LOC104114625,
LOC104114628, LOC104114659, LOC104114683, LOC104114701, LOC104114711, LOC104114713, LOC104114722, LOC104114739, LOC104114774, LOC104114794, LOC104114853, LOC104114875, LOC104114902, LOC104114918, LOC104114978, LOC104114985, LOC104115041, LOC104115044, LOC104115065, LOC104115101, LOC104115116, LOC104115133, LOC104115154, LOC104115177, LOC104115198,
LOC104115239, LOC104115243, LOC104115251, LOC104115272, LOC104115302, LOC104115315, LOC104115320, LOC104115342, LOC104115358, LOC104115379, LOC104115391, LOC104115418, LOC104115428, LOC104115441, LOC104115492, LOC104115511, LOC104115520, LOC104115535, LOC104115573, LOC104115594, LOC104115607, LOC104115646, LOC104115667, LOC104115689, LOC104115724,
LOC104115727, LOC104115737, LOC104115767, LOC104115807, LOC104115832, LOC104115841, LOC104115943, LOC104115959, LOC104115994, LOC104116010, LOC104116031, LOC104116041, LOC104116043, LOC104116059, LOC104116118, LOC104116140, LOC104116151, LOC104116154, LOC104116164, LOC104116196, LOC104116211, LOC104116214, LOC104116218, LOC104116246, LOC104116259,
LOC104116280, LOC104116335, LOC104116343, LOC104116366, LOC104116380, LOC104116453, LOC104116472, LOC104116490, LOC104116516, LOC104116534, LOC104116566, LOC104116594, LOC104116636, LOC104116639, LOC104116662, LOC104116740, LOC104116783, LOC104116795, LOC104116813, LOC104116916, LOC104116947, LOC104116948, LOC104116949, LOC104116950, LOC104116951,
LOC104116983, LOC104116988, LOC104117045, LOC104117058, LOC104117071, LOC104117080, LOC104117095, LOC104117149, LOC104117157, LOC104117160, LOC104117198, LOC104117222, LOC104117246, LOC104117253, LOC104117280, LOC104117312, LOC104117322, LOC104117379, LOC104117402, LOC104117403, LOC104117466, LOC104117483, LOC104117494, LOC104117504, LOC104117514,
LOC104117543, LOC104117545, LOC104117560, LOC104117627, LOC104117638, LOC104117684, LOC104117694, LOC104117716, LOC104117772, LOC104117775, LOC104117800, LOC104117856, LOC104117923, LOC104117930, LOC104117944, LOC104117965, LOC104117999, LOC104118084, LOC104118096, LOC104118171, LOC104118224, LOC104118227, LOC104118237, LOC104118253, LOC104118255,
LOC104118305, LOC104118312, LOC104118323, LOC104118350, LOC104118370, LOC104118402, LOC104118483, LOC104118513, LOC104118553, LOC104118589, LOC104118605, LOC104118635, LOC104118673, LOC104118735, LOC104118761, LOC104118790, LOC104118867, LOC104118878, LOC104118985, LOC104119011, LOC104119043, LOC104119126, LOC104119128, LOC104119232, LOC104119316,
LOC104119343, LOC104119386, LOC104119449, LOC104119452, LOC104119559, LOC104119564, LOC104119595, LOC104119599, LOC104119621, LOC104119627, LOC104119685, LOC104119701, LOC104119708, LOC104119711, LOC104119717, LOC104119723, LOC104119736, LOC104119750, LOC104119760, LOC104119766, LOC104119769, LOC104119770, LOC104119773, LOC104119822, LOC104119823,
LOC104119825, LOC104119844, LOC104119890, LOC104119934, LOC104119941, LOC104119981, LOC104119990, LOC104120048, LOC104120060, LOC104120125, LOC104120168, LOC104120181, LOC104120245, LOC104120264, LOC104120294, LOC104120300, LOC104120309, LOC104120311, LOC104120316, LOC104120358, LOC104120421, LOC104120425, LOC104120452, LOC104120455, LOC104120457,
LOC104120471, LOC104120525, LOC104120533, LOC104120539, LOC104120565, LOC104120582, LOC104120608, LOC104120644, LOC104120651, LOC104120659, LOC104120691, LOC104120693, LOC104120769, LOC104120790, LOC104120860, LOC104120893, LOC104120919, LOC104120922, LOC104120958, LOC104120972, LOC104120998, LOC104121031, LOC104121054, LOC104121089, LOC104121154,
LOC104121183, LOC104121185, LOC104121241, LOC104121245, LOC104121251, LOC104121297, LOC104121311, LOC104121334, LOC104121360, LOC104121384, LOC104121442, LOC104121458, LOC104121534, LOC104121543, LOC104121553, LOC104121560, LOC104121568, LOC104121586, LOC104121626, LOC104121641, LOC104121665, LOC104121669, LOC104121707, rps3, TRNAC-GCA,
TRNAD-GUC, TRNAE-CUC, TRNAI-AAU, TRNAK-UUU, TRNAM-CAU, TRNAN-GUU, TRNAP-CGG, TRNAR-UCU, TRNAS-AGA, TRNAT-AGU, TRNAV-CAC, TRNAW-CCA
